Organism: Musa acuminata
Source: MapMan bin assignment (PLAZA 5.0)

Genes assigned to this bin (3):
- Ma05_g23910
- Ma11_g18500
- Ma08_g09130

MapMan bin: External stimuli response > gravity > sensing and signalling > transcription factor (SCR)
Identifier: 26.3.1.5
Parent bin: External stimuli response > gravity > sensing and signalling
